Organism: Oreochromis aureus. Proteins placed by automatic annotation (unreviewed entries).

Member: prostaglandin-E synthase (EC 5.3.99.3). Genes: ptgesl (A0A668VZ34)
  prostaglandin H2 = prostaglandin E2 [RHEA:12893]
  prostaglandin H2 = (12S)-hydroxy-(5Z,8E,10E)-heptadecatrienoate + malonaldehyde [RHEA:48644]
Member. Genes: PTGS1 (A0A668UIK1)
  (9Z,12Z)-octadecadienoate + AH2 + O2 = (9R)-hydroxy-(10E,12Z)-octadecadienoate + A + H2O [RHEA:75447]
  (9Z,12Z)-octadecadienoate + AH2 + O2 = (13S)-hydroxy-(9Z,11E)-octadecadienoate + A + H2O [RHEA:75451]
  (9Z,12Z)-octadecadienoate + AH2 + O2 = (13R)-hydroxy-(9Z,11E)-octadecadienoate + A + H2O [RHEA:75455]
  (9Z,12Z)-octadecadienoate + AH2 + O2 = (9S)-hydroxy-(10E,12Z)-octadecadienoate + A + H2O [RHEA:75459]
Member. Genes: ptgs2b (A0A668TFF2), PTGS1 (A0A668UFG3)
  (9Z,12Z)-octadecadienoate + AH2 + O2 = (13S)-hydroxy-(9Z,11E)-octadecadienoate + A + H2O [RHEA:75451]
  (9Z,12Z)-octadecadienoate + AH2 + O2 = (13R)-hydroxy-(9Z,11E)-octadecadienoate + A + H2O [RHEA:75455]
  (9Z,12Z)-octadecadienoate + AH2 + O2 = (9R)-hydroxy-(10E,12Z)-octadecadienoate + A + H2O [RHEA:75447]
  (9Z,12Z)-octadecadienoate + AH2 + O2 = (9S)-hydroxy-(10E,12Z)-octadecadienoate + A + H2O [RHEA:75459]
Member. Genes: PTGS1 (A0A668W1S2)
  (9Z,12Z)-octadecadienoate + AH2 + O2 = (9S)-hydroxy-(10E,12Z)-octadecadienoate + A + H2O [RHEA:75459]
  (9Z,12Z)-octadecadienoate + AH2 + O2 = (13S)-hydroxy-(9Z,11E)-octadecadienoate + A + H2O [RHEA:75451]
  (9Z,12Z)-octadecadienoate + AH2 + O2 = (13R)-hydroxy-(9Z,11E)-octadecadienoate + A + H2O [RHEA:75455]
  (9Z,12Z)-octadecadienoate + AH2 + O2 = (9R)-hydroxy-(10E,12Z)-octadecadienoate + A + H2O [RHEA:75447]

Pathway: prostaglandin biosynthesis (lipid metabolism) in Oreochromis aureus.
